1986146.3 (emmamglass/ProbioticsAndWomensHealth): phytyl diphosphate biosynthesis
Organism: Desulfobulbus oralis
3 reactions and 1 gene.
The model file names no subsystems; reactions are grouped by the subsystem or pathway that their identifiers have in BiGG, VMH, KEGG or MetaCyc, so a group may be only a fragment of its pathway.
Gene identifiers with a prefix, such as sand:H3309_05840, appear to be sequence matches in KEGG and can belong to other species.

1. RXN-7658, EC 1.3.1.-
   NADPH + H+ + Geranylgeranyl diphosphate <-> Dihydrogeranylgeranyl diphosphate + NADP  (cytosol)
   Genes: sand:H3309_05840

2. RXN-7659, EC 1.3.1.-
   NADPH + H+ + Dihydrogeranylgeranyl diphosphate <-> NADP + Tetrahydrogeranylgeranyl diphosphate  (cytosol)
   Genes: sand:H3309_05840

3. RXN-7660, EC 1.3.1.-
   Tetrahydrogeranylgeranyl diphosphate + NADPH + H+ <-> NADP + Phytyl diphosphate  (cytosol)
   Genes: sand:H3309_05840